A KEGG organism pathway
Organism: Cryptosporidium hominis (Eukaryotes > Protists > Alveolates > Apicomplexans)
Projected from a reference pathway through KEGG orthologs, so not all of it need apply to this organism.

Genes
* Chro.10271: RAD50 [K10866; EC 3.6.-.-]
* Chro.10270: RAD50 DNA repair protein-related [K10866; EC 3.6.-.-]
* Chro.10164: DNA repair and meiosis protein Mre11 (emb|CAB50793.1) [K10865]
* Chro.70245: flap endonuclease 1 [K04799; EC 3.1.-.-]

Name of this pathway: Non-homologous end-joining - Cryptosporidium hominis
KEGG pathway cho03450
Class: Genetic Information Processing > Replication and repair
